Organism: Parviterribacteraceae bacterium J379, genome GCA_024666565.1 (Actinomycetota); 8 of 11 orthologous groups of one pathway present.

- IlvB, Acetolactate synthase large subunit (COG0028; EC 2.2.1.6): LRS13_00845 (UUY04107.1, 596 aa), LRS13_02655 (UUY04452.1, 549 aa), LRS13_10320 (UUY05885.1, 548 aa), LRS13_16345 (UUY02275.1, 559 aa), LRS13_25120 (UUY03892.1, 641 aa)
- IlvC, Ketol-acid reductoisomerase (COG0059; EC 1.1.1.86): LRS13_16435 (UUY02292.1, 331 aa)
- IlvD, Dihydroxyacid dehydratase (COG0129; EC 4.2.1.9): LRS13_10485 (UUY05916.1, 631 aa)
- LeuA, Isopropylmalate synthase (COG0119; EC 2.3.3.13): LRS13_14390 (UUY01913.1, 308 aa), LRS13_16490 (UUY02300.1, 537 aa), LRS13_16570 (UUY02316.1, 534 aa)
- LeuC, 3-isopropylmalate dehydratase large subunit (COG0065; EC 4.2.1.33): LRS13_16530 (UUY02308.1, 457 aa)
- LeuD, 3-isopropylmalate dehydratase small subunit (COG0066; EC 4.2.1.33): LRS13_16535 (UUY02309.1, 186 aa)
- IlvE, Branched-chain amino acid aminotransferase (COG0115; EC 2.6.1.42): LRS13_03660 (UUY04640.1, 265 aa), LRS13_14235 (UUY01882.1, 670 aa), LRS13_16565 (UUY02315.1, 311 aa)
- AspB, Alanine aminotransferase (COG0436; EC 2.6.1.2): LRS13_17330 (UUY02453.1, 390 aa)
Not found in this genome: IlvA (COG1171), IlvH (COG0440), TyrB (COG1448)

Pathway or system: Isoleucine, leucine, valine biosynthesis.
